Glycerophospholipid metabolism in Polycyclovorans algicola TG408 (part 2 of 2)
Subsystem of EMBL GEMs Polycyclovorans algicola TG408, a genome-scale metabolic model of Polycyclovorans algicola TG408. It holds 159 reactions and 20 genes.
The model file names no subsystems; reactions are grouped by the subsystem or pathway that their identifiers have in BiGG, VMH, KEGG or MetaCyc, so a group may be only a fragment of its pathway.

82. 2-acyl-glycerophospho-glycerol acyltransferase (n-C18:0) (2AGPGAT180)
   2-Acyl-sn-glycero-3-phosphoglycerol (n-C18:0) + ATP + Octadecanoate (n-C18:0) → AMP + Phosphatidylglycerol (dioctadecanoyl, n-C18:0) + Diphosphate  (cytosol)
   Genes: WP_029888998.1

83. Phosphatidylglycerol phosphate phosphatase (periplasm, n-C14:0) (PGPP120pp), EC 3.1.3.27
   H2O + Phosphatidylglycerophosphate (didodecanoyl, n-C12:0) → Phosphatidylglycerol (didodecanoyl, n-C12:0) + Phosphate  (periplasm)
   Genes: WP_052378694.1

84. Cardiolipin synthase (periplasmic, n-C12:0) (CLPNS120pp)
   2 Phosphatidylglycerol (didodecanoyl, n-C12:0) ⇌ Cardiolipin (tetradodecanoyl, n-C12:0) + Glycerol  (periplasm)
   Genes: WP_084154626.1

85. Cardiolipin hydrolase (periplasm, n-C12:0) (CLPNH120pp)
   Cardiolipin (tetradodecanoyl, n-C12:0) + H2O → H+ + 1,2-didodecanoyl-sn-glycerol 3-phosphate + Phosphatidylglycerol (didodecanoyl, n-C12:0)  (periplasm)

86. Phospholipase A2 (phosphatidate, n-C12:0) (periplasm) (PLIPA2A120pp), EC 3.1.1.4
   H2O + 1,2-didodecanoyl-sn-glycerol 3-phosphate → 1-dodecanoyl-sn-glycerol 3-phosphate + Dodecanoate (n-C12:0) + H+  (periplasm)
   Genes: WP_084154592.1

87. Lysophospholipase L1 (2-acylglycerophosphotidate, n-C12:0) (periplasm) (LPLIPAL1A120pp), EC 3.1.1.5
   1-dodecanoyl-sn-glycerol 3-phosphate + H2O → Dodecanoate (n-C12:0) + Glycerol 3-phosphate + H+  (periplasm)
   Genes: WP_029889530.1

88. Phospholipase A1 (phosphatidylglycerol, n-C12:0) (periplasm) (PLIPA1G120pp)
   H2O + Phosphatidylglycerol (didodecanoyl, n-C12:0) → 2-Acyl-sn-glycero-3-phosphoglycerol (n-C12:0) + Dodecanoate (n-C12:0) + H+  (periplasm)
   Genes: WP_084154592.1

89. Phospholipase A2 (phosphatidylglycerol, n-C12:0) (periplasm) (PLIPA2G120pp)
   H2O + Phosphatidylglycerol (didodecanoyl, n-C12:0) → 1-Acyl-sn-glycero-3-phosphoglycerol (n-C12:0) + Dodecanoate (n-C12:0) + H+  (periplasm)
   Genes: WP_084154592.1

90. Lysophospholipase L1 (2-acylglycerophosphoglycerol, n-C12:0) (periplasm) (LPLIPAL1G120pp)
   1-Acyl-sn-glycero-3-phosphoglycerol (n-C12:0) + H2O → Dodecanoate (n-C12:0) + Glycerophosphoglycerol + H+  (periplasm)
   Genes: WP_029889530.1

91. Cardiolipin synthase (periplasmic, n-C14:0) (CLPNS140pp)
   2 Phosphatidylglycerol (ditetradecanoyl, n-C14:0) ⇌ Cardiolipin (tetratetradecanoyl, n-C14:0) + Glycerol  (periplasm)
   Genes: WP_084154626.1

92. Cardiolipin hydrolase (periplasm, n-C14:0) (CLPNH140pp)
   Cardiolipin (tetratetradecanoyl, n-C14:0) + H2O → H+ + 1,2-ditetradecanoyl-sn-glycerol 3-phosphate + Phosphatidylglycerol (ditetradecanoyl, n-C14:0)  (periplasm)

93. Phospholipase A2 (phosphatidate, n-C14:0) (periplasm) (PLIPA2A140pp), EC 3.1.1.4
   H2O + 1,2-ditetradecanoyl-sn-glycerol 3-phosphate → 1-tetradecanoyl-sn-glycerol 3-phosphate + H+ + Tetradecanoate (n-C14:0)  (periplasm)
   Genes: WP_084154592.1

94. Lysophospholipase L1 (2-acylglycerophosphotidate, n-C14:0) (periplasm) (LPLIPAL1A140pp), EC 3.1.1.5
   1-tetradecanoyl-sn-glycerol 3-phosphate + H2O → Glycerol 3-phosphate + H+ + Tetradecanoate (n-C14:0)  (periplasm)
   Genes: WP_029889530.1

95. Phospholipase A1 (phosphatidylglycerol, n-C14:0) (periplasm) (PLIPA1G140pp)
   H2O + Phosphatidylglycerol (ditetradecanoyl, n-C14:0) → 2-Acyl-sn-glycero-3-phosphoglycerol (n-C14:0) + H+ + Tetradecanoate (n-C14:0)  (periplasm)
   Genes: WP_084154592.1

96. Phospholipase A2 (phosphatidylglycerol, n-C14:0) (periplasm) (PLIPA2G140pp)
   H2O + Phosphatidylglycerol (ditetradecanoyl, n-C14:0) → 1-Acyl-sn-glycero-3-phosphoglycerol (n-C14:0) + H+ + Tetradecanoate (n-C14:0)  (periplasm)
   Genes: WP_084154592.1

97. Lysophospholipase L1 (2-acylglycerophosphoglycerol, n-C14:0) (periplasm) (LPLIPAL1G140pp)
   1-Acyl-sn-glycero-3-phosphoglycerol (n-C14:0) + H2O → Glycerophosphoglycerol + H+ + Tetradecanoate (n-C14:0)  (periplasm)
   Genes: WP_029889530.1

98. Cardiolipin synthase (periplasmic, n-C14:1) (CLPNS141pp)
   2 Phosphatidylglycerol (ditetradec-7-enoyl, n-C14:1) ⇌ Cardiolipin (tetratetradec-7-enoyl, n-C14:1) + Glycerol  (periplasm)
   Genes: WP_084154626.1

99. Cardiolipin hydrolase (periplasm, n-C14:1) (CLPNH141pp)
   Cardiolipin (tetratetradec-7-enoyl, n-C14:1) + H2O → H+ + 1,2-ditetradec-7-enoyl-sn-glycerol 3-phosphate + Phosphatidylglycerol (ditetradec-7-enoyl, n-C14:1)  (periplasm)

100. Phospholipase A2 (phosphatidate, n-C14:1) (periplasm) (PLIPA2A141pp), EC 3.1.1.4
   H2O + 1,2-ditetradec-7-enoyl-sn-glycerol 3-phosphate → 1-tetradec-7-enoyl-sn-glycerol 3-phosphate + H+ + Tetradecenoate (n-C14:1)  (periplasm)
   Genes: WP_084154592.1

101. Lysophospholipase L1 (2-acylglycerophosphotidate, n-C14:1) (periplasm) (LPLIPAL1A141pp), EC 3.1.1.5
   1-tetradec-7-enoyl-sn-glycerol 3-phosphate + H2O → Glycerol 3-phosphate + H+ + Tetradecenoate (n-C14:1)  (periplasm)
   Genes: WP_029889530.1

102. Phospholipase A1 (phosphatidylglycerol, n-C14:1) (periplasm) (PLIPA1G141pp)
   H2O + Phosphatidylglycerol (ditetradec-7-enoyl, n-C14:1) → 2-Acyl-sn-glycero-3-phosphoglycerol (n-C14:1) + H+ + Tetradecenoate (n-C14:1)  (periplasm)
   Genes: WP_084154592.1

103. Phospholipase A2 (phosphatidylglycerol, n-C14:1) (periplasm) (PLIPA2G141pp)
   H2O + Phosphatidylglycerol (ditetradec-7-enoyl, n-C14:1) → 1-Acyl-sn-glycero-3-phosphoglycerol (n-C14:1) + H+ + Tetradecenoate (n-C14:1)  (periplasm)
   Genes: WP_084154592.1

104. Lysophospholipase L1 (2-acylglycerophosphoglycerol, n-C14:1) (periplasm) (LPLIPAL1G141pp)
   1-Acyl-sn-glycero-3-phosphoglycerol (n-C14:1) + H2O → Glycerophosphoglycerol + H+ + Tetradecenoate (n-C14:1)  (periplasm)
   Genes: WP_029889530.1

105. Cardiolipin synthase (periplasmic, n-C16:0) (CLPNS160pp)
   2 Phosphatidylglycerol (dihexadecanoyl, n-C16:0) ⇌ Cardiolipin (tetrahexadecanoyl, n-C16:0) + Glycerol  (periplasm)
   Genes: WP_084154626.1

106. Cardiolipin hydrolase (periplasm, n-C16:0) (CLPNH160pp)
   Cardiolipin (tetrahexadecanoyl, n-C16:0) + H2O → H+ + 1,2-dihexadecanoyl-sn-glycerol 3-phosphate + Phosphatidylglycerol (dihexadecanoyl, n-C16:0)  (periplasm)

107. Phospholipase A2 (phosphatidate, n-C16:0) (periplasm) (PLIPA2A160pp), EC 3.1.1.4
   H2O + 1,2-dihexadecanoyl-sn-glycerol 3-phosphate → 1-hexadecanoyl-sn-glycerol 3-phosphate + H+ + Hexadecanoate (n-C16:0)  (periplasm)
   Genes: WP_084154592.1

108. Lysophospholipase L1 (2-acylglycerophosphotidate, n-C16:0) (periplasm) (LPLIPAL1A160pp), EC 3.1.1.5
   1-hexadecanoyl-sn-glycerol 3-phosphate + H2O → Glycerol 3-phosphate + H+ + Hexadecanoate (n-C16:0)  (periplasm)
   Genes: WP_029889530.1

109. Phospholipase A1 (phosphatidylglycerol, n-C16:0) (periplasm) (PLIPA1G160pp)
   H2O + Phosphatidylglycerol (dihexadecanoyl, n-C16:0) → 2-Acyl-sn-glycero-3-phosphoglycerol (n-C16:0) + H+ + Hexadecanoate (n-C16:0)  (periplasm)
   Genes: WP_084154592.1

110. Phospholipase A2 (phosphatidylglycerol, n-C16:0) (periplasm) (PLIPA2G160pp)
   H2O + Phosphatidylglycerol (dihexadecanoyl, n-C16:0) → 1-Acyl-sn-glycero-3-phosphoglycerol (n-C16:0) + H+ + Hexadecanoate (n-C16:0)  (periplasm)
   Genes: WP_084154592.1

111. Lysophospholipase L1 (2-acylglycerophosphoglycerol, n-C16:0) (periplasm) (LPLIPAL1G160pp)
   1-Acyl-sn-glycero-3-phosphoglycerol (n-C16:0) + H2O → Glycerophosphoglycerol + H+ + Hexadecanoate (n-C16:0)  (periplasm)
   Genes: WP_029889530.1

112. Cardiolipin synthase (periplasmic, n-C16:1) (CLPNS161pp)
   2 Phosphatidylglycerol (dihexadec-9-enoyl, n-C16:1) ⇌ Cardiolipin (tetrahexadec-9-enoyl, n-C16:1) + Glycerol  (periplasm)
   Genes: WP_084154626.1

113. Cardiolipin hydrolase (periplasm, n-C16:1) (CLPNH161pp)
   Cardiolipin (tetrahexadec-9-enoyl, n-C16:1) + H2O → H+ + 1,2-dihexadec-9-enoyl-sn-glycerol 3-phosphate + Phosphatidylglycerol (dihexadec-9-enoyl, n-C16:1)  (periplasm)

114. Phospholipase A2 (phosphatidate, n-C16:1) (periplasm) (PLIPA2A161pp)
   H2O + 1,2-dihexadec-9-enoyl-sn-glycerol 3-phosphate → 1-hexadec-9-enoyl-sn-glycerol 3-phosphate + H+ + Hexadecenoate (n-C16:1)  (periplasm)
   Genes: WP_084154592.1

115. Lysophospholipase L1 (2-acylglycerophosphotidate, n-C16:1) (periplasm) (LPLIPAL1A161pp)
   1-hexadec-9-enoyl-sn-glycerol 3-phosphate + H2O → Glycerol 3-phosphate + H+ + Hexadecenoate (n-C16:1)  (periplasm)
   Genes: WP_029889530.1

116. Phospholipase A1 (phosphatidylglycerol, n-C16:1) (periplasm) (PLIPA1G161pp)
   H2O + Phosphatidylglycerol (dihexadec-9-enoyl, n-C16:1) → 2-Acyl-sn-glycero-3-phosphoglycerol (n-C16:1) + H+ + Hexadecenoate (n-C16:1)  (periplasm)
   Genes: WP_084154592.1

117. Phospholipase A2 (phosphatidylglycerol, n-C16:1) (periplasm) (PLIPA2G161pp)
   H2O + Phosphatidylglycerol (dihexadec-9-enoyl, n-C16:1) → 1-Acyl-sn-glycero-3-phosphoglycerol (n-C16:1) + H+ + Hexadecenoate (n-C16:1)  (periplasm)
   Genes: WP_084154592.1

118. Lysophospholipase L1 (2-acylglycerophosphoglycerol, n-C16:1) (periplasm) (LPLIPAL1G161pp)
   1-Acyl-sn-glycero-3-phosphoglycerol (n-C16:1) + H2O → Glycerophosphoglycerol + H+ + Hexadecenoate (n-C16:1)  (periplasm)
   Genes: WP_029889530.1

119. Cardiolipin synthase (periplasmic, n-C18:0) (CLPNS180pp)
   2 Phosphatidylglycerol (dioctadecanoyl, n-C18:0) ⇌ Cardiolipin (tetraoctadecanoyl, n-C18:0) + Glycerol  (periplasm)
   Genes: WP_084154626.1

120. Cardiolipin hydrolase (periplasm, n-C18:0) (CLPNH180pp)
   Cardiolipin (tetraoctadecanoyl, n-C18:0) + H2O → H+ + 1,2-dioctadecanoyl-sn-glycerol 3-phosphate + Phosphatidylglycerol (dioctadecanoyl, n-C18:0)  (periplasm)

121. Phospholipase A2 (phosphatidate, n-C18:0) (periplasm) (PLIPA2A180pp), EC 3.1.1.4
   H2O + 1,2-dioctadecanoyl-sn-glycerol 3-phosphate → 1-octadecanoyl-sn-glycerol 3-phosphate + H+ + Octadecanoate (n-C18:0)  (periplasm)
   Genes: WP_084154592.1

122. Lysophospholipase L1 (2-acylglycerophosphotidate, n-C18:0) (periplasm) (LPLIPAL1A180pp), EC 3.1.1.5
   1-octadecanoyl-sn-glycerol 3-phosphate + H2O → Glycerol 3-phosphate + H+ + Octadecanoate (n-C18:0)  (periplasm)
   Genes: WP_029889530.1

123. Phospholipase A1 (phosphatidylglycerol, n-C18:0) (periplasm) (PLIPA1G180pp)
   H2O + Phosphatidylglycerol (dioctadecanoyl, n-C18:0) → 2-Acyl-sn-glycero-3-phosphoglycerol (n-C18:0) + H+ + Octadecanoate (n-C18:0)  (periplasm)
   Genes: WP_084154592.1

124. Phospholipase A2 (phosphatidylglycerol, n-C18:0) (periplasm) (PLIPA2G180pp)
   H2O + Phosphatidylglycerol (dioctadecanoyl, n-C18:0) → 1-Acyl-sn-glycero-3-phosphoglycerol (n-C18:0) + H+ + Octadecanoate (n-C18:0)  (periplasm)
   Genes: WP_084154592.1

125. Lysophospholipase L1 (2-acylglycerophosphoglycerol, n-C18:0) (periplasm) (LPLIPAL1G180pp)
   1-Acyl-sn-glycero-3-phosphoglycerol (n-C18:0) + H2O → Glycerophosphoglycerol + H+ + Octadecanoate (n-C18:0)  (periplasm)
   Genes: WP_029889530.1

126. Cardiolipin synthase (periplasmic, n-C18:1) (CLPNS181pp)
   2 Phosphatidylglycerol (dioctadec-11-enoyl, n-C18:1) ⇌ Cardiolipin (tetraoctadec-11-enoyl, n-C18:1) + Glycerol  (periplasm)
   Genes: WP_084154626.1

127. Cardiolipin hydrolase (periplasm, n-C18:1) (CLPNH181pp)
   Cardiolipin (tetraoctadec-11-enoyl, n-C18:1) + H2O → H+ + 1,2-dioctadec-11-enoyl-sn-glycerol 3-phosphate + Phosphatidylglycerol (dioctadec-11-enoyl, n-C18:1)  (periplasm)

128. Phospholipase A2 (phosphatidate, n-C18:1) (periplasm) (PLIPA2A181pp)
   H2O + 1,2-dioctadec-11-enoyl-sn-glycerol 3-phosphate → 1-octadec-11-enoyl-sn-glycerol 3-phosphate + H+ + Octadecenoate (n-C18:1)  (periplasm)
   Genes: WP_084154592.1

129. Lysophospholipase L1 (2-acylglycerophosphotidate, n-C18:1) (periplasm) (LPLIPAL1A181pp)
   1-octadec-11-enoyl-sn-glycerol 3-phosphate + H2O → Glycerol 3-phosphate + H+ + Octadecenoate (n-C18:1)  (periplasm)
   Genes: WP_029889530.1

130. Phospholipase A1 (phosphatidylglycerol, n-C18:1) (periplasm) (PLIPA1G181pp)
   H2O + Phosphatidylglycerol (dioctadec-11-enoyl, n-C18:1) → 2-Acyl-sn-glycero-3-phosphoglycerol (n-C18:1) + H+ + Octadecenoate (n-C18:1)  (periplasm)
   Genes: WP_084154592.1

131. Phospholipase A2 (phosphatidylglycerol, n-C18:1) (periplasm) (PLIPA2G181pp)
   H2O + Phosphatidylglycerol (dioctadec-11-enoyl, n-C18:1) → 1-Acyl-sn-glycero-3-phosphoglycerol (n-C18:1) + H+ + Octadecenoate (n-C18:1)  (periplasm)
   Genes: WP_084154592.1

132. Lysophospholipase L1 (2-acylglycerophosphoglycerol, n-C18:1) (periplasm) (LPLIPAL1G181pp)
   1-Acyl-sn-glycero-3-phosphoglycerol (n-C18:1) + H2O → Glycerophosphoglycerol + H+ + Octadecenoate (n-C18:1)  (periplasm)
   Genes: WP_029889530.1

133. Phosphatidylglycerol phosphate phosphatase (periplasm, n-C14:0) (PGPP140pp)
   H2O + Phosphatidylglycerophosphate (ditetradecanoyl, n-C14:0) → Phosphatidylglycerol (ditetradecanoyl, n-C14:0) + Phosphate  (periplasm)
   Genes: WP_052378694.1

134. Phosphatidylglycerol phosphate phosphatase (periplasm, n-C14:1) (PGPP141pp)
   H2O + Phosphatidylglycerophosphate (ditetradec-7-enoyl, n-C14:1) → Phosphatidylglycerol (ditetradec-7-enoyl, n-C14:1) + Phosphate  (periplasm)
   Genes: WP_052378694.1

135. Phosphatidylglycerol phosphate phosphatase (periplasm, n-C16:0) (PGPP160pp), EC 3.1.3.27
   H2O + Phosphatidylglycerophosphate (dihexadecanoyl, n-C16:0) → Phosphatidylglycerol (dihexadecanoyl, n-C16:0) + Phosphate  (periplasm)
   Genes: WP_052378694.1

136. Phosphatidylglycerol phosphate phosphatase (periplasm, n-C16:1) (PGPP161pp), EC 3.1.3.27
   H2O + Phosphatidylglycerophosphate (dihexadec-9-enoyl, n-C16:1) → Phosphatidylglycerol (dihexadec-9-enoyl, n-C16:1) + Phosphate  (periplasm)
   Genes: WP_052378694.1

137. Phosphatidylglycerol phosphate phosphatase (periplasm, n-C18:0) (PGPP180pp), EC 3.1.3.27
   H2O + Phosphatidylglycerophosphate (dioctadecanoyl, n-C18:0) → Phosphatidylglycerol (dioctadecanoyl, n-C18:0) + Phosphate  (periplasm)
   Genes: WP_052378694.1

138. Phosphatidylglycerol phosphate phosphatase (periplasm, n-C18:1) (PGPP181pp), EC 3.1.3.27
   H2O + Phosphatidylglycerophosphate (dioctadec-11-enoyl, n-C18:1) → Phosphatidylglycerol (dioctadec-11-enoyl, n-C18:1) + Phosphate  (periplasm)
   Genes: WP_052378694.1

139. Phospholipase A1 (phosphatidylethanolamine, n-C12:0) (periplasm) (PLIPA1E120pp)
   H2O + Phosphatidylethanolamine (didodecanoyl, n-C12:0) → 2-Acyl-sn-glycero-3-phosphoethanolamine (n-C12:0) + Dodecanoate (n-C12:0) + H+  (periplasm)
   Genes: WP_084154592.1

140. Phospholipase A1 (phosphatidylethanolamine, n-C14:0) (periplasm) (PLIPA1E140pp)
   H2O + Phosphatidylethanolamine (ditetradecanoyl, n-C14:0) → 2-Acyl-sn-glycero-3-phosphoethanolamine (n-C14:0) + H+ + Tetradecanoate (n-C14:0)  (periplasm)
   Genes: WP_084154592.1

141. Phospholipase A1 (phosphatidylethanolamine, n-C14:1) (periplasm) (PLIPA1E141pp)
   H2O + Phosphatidylethanolamine (ditetradec-7-enoyl, n-C14:1) → 2-Acyl-sn-glycero-3-phosphoethanolamine (n-C14:1) + H+ + Tetradecenoate (n-C14:1)  (periplasm)
   Genes: WP_084154592.1

142. Phospholipase A1 (phosphatidylethanolamine, n-C16:0) (periplasm) (PLIPA1E160pp), EC 3.1.1.32
   H2O + Phosphatidylethanolamine (dihexadecanoyl, n-C16:0) → 2-Acyl-sn-glycero-3-phosphoethanolamine (n-C16:0) + H+ + Hexadecanoate (n-C16:0)  (periplasm)
   Genes: WP_084154592.1

143. Phospholipase A1 (phosphatidylethanolamine, n-C16:1) (periplasm) (PLIPA1E161pp)
   H2O + Phosphatidylethanolamine (dihexadec-9enoyl, n-C16:1) → 2-Acyl-sn-glycero-3-phosphoethanolamine (n-C16:1) + H+ + Hexadecenoate (n-C16:1)  (periplasm)
   Genes: WP_084154592.1

144. Phospholipase A1 (phosphatidylethanolamine, n-C18:0) (periplasm) (PLIPA1E180pp), EC 3.1.1.32
   H2O + Phosphatidylethanolamine (dioctadecanoyl, n-C18:0) → 2-Acyl-sn-glycero-3-phosphoethanolamine (n-C18:0) + H+ + Octadecanoate (n-C18:0)  (periplasm)
   Genes: WP_084154592.1

145. Phospholipase A1 (phosphatidylethanolamine, n-C18:1) (periplasm) (PLIPA1E181pp)
   H2O + Phosphatidylethanolamine (dioctadec-11-enoyl, n-C18:1) → 2-Acyl-sn-glycero-3-phosphoethanolamine (n-C18:1) + H+ + Octadecenoate (n-C18:1)  (periplasm)
   Genes: WP_084154592.1

146. Phospholipase A2 (phosphatidylethanolamine, n-C12:0) (periplasm) (PLIPA2E120pp)
   H2O + Phosphatidylethanolamine (didodecanoyl, n-C12:0) → 1-Acyl-sn-glycero-3-phosphoethanolamine (n-C12:0) + Dodecanoate (n-C12:0) + H+  (periplasm)
   Genes: WP_084154592.1

147. Lysophospholipase L1 (2-acylglycerophosphoethanolamine, n-C12:0) (periplasm) (LPLIPAL1E120pp)
   1-Acyl-sn-glycero-3-phosphoethanolamine (n-C12:0) + H2O → Dodecanoate (n-C12:0) + Sn-Glycero-3-phosphoethanolamine + H+  (periplasm)
   Genes: WP_029889530.1

148. Phospholipase A2 (phosphatidylethanolamine, n-C14:0) (periplasm) (PLIPA2E140pp)
   H2O + Phosphatidylethanolamine (ditetradecanoyl, n-C14:0) → 1-Acyl-sn-glycero-3-phosphoethanolamine (n-C14:0) + H+ + Tetradecanoate (n-C14:0)  (periplasm)
   Genes: WP_084154592.1

149. Lysophospholipase L1 (2-acylglycerophosphoethanolamine, n-C14:0) (periplasm) (LPLIPAL1E140pp)
   1-Acyl-sn-glycero-3-phosphoethanolamine (n-C14:0) + H2O → Sn-Glycero-3-phosphoethanolamine + H+ + Tetradecanoate (n-C14:0)  (periplasm)
   Genes: WP_029889530.1

150. Phospholipase A2 (phosphatidylethanolamine, n-C14:1) (periplasm) (PLIPA2E141pp)
   H2O + Phosphatidylethanolamine (ditetradec-7-enoyl, n-C14:1) → 1-Acyl-sn-glycero-3-phosphoethanolamine (n-C14:1) + H+ + Tetradecenoate (n-C14:1)  (periplasm)
   Genes: WP_084154592.1

151. Lysophospholipase L1 (2-acylglycerophosphoethanolamine, n-C14:1) (periplasm) (LPLIPAL1E141pp)
   1-Acyl-sn-glycero-3-phosphoethanolamine (n-C14:1) + H2O → Sn-Glycero-3-phosphoethanolamine + H+ + Tetradecenoate (n-C14:1)  (periplasm)
   Genes: WP_029889530.1

152. Phospholipase A2 (phosphatidylethanolamine, n-C16:0) (periplasm) (PLIPA2E160pp)
   H2O + Phosphatidylethanolamine (dihexadecanoyl, n-C16:0) → 1-Acyl-sn-glycero-3-phosphoethanolamine (n-C16:0) + H+ + Hexadecanoate (n-C16:0)  (periplasm)
   Genes: WP_084154592.1

153. Lysophospholipase L1 (2-acylglycerophosphoethanolamine, n-C16:0) (periplasm) (LPLIPAL1E160pp)
   1-Acyl-sn-glycero-3-phosphoethanolamine (n-C16:0) + H2O → Sn-Glycero-3-phosphoethanolamine + H+ + Hexadecanoate (n-C16:0)  (periplasm)
   Genes: WP_029889530.1

154. Phospholipase A2 (phosphatidylethanolamine, n-C16:1) (periplasm) (PLIPA2E161pp)
   H2O + Phosphatidylethanolamine (dihexadec-9enoyl, n-C16:1) → 1-Acyl-sn-glycero-3-phosphoethanolamine (n-C16:1) + H+ + Hexadecenoate (n-C16:1)  (periplasm)
   Genes: WP_084154592.1

155. Lysophospholipase L1 (2-acylglycerophosphoethanolamine, n-C16:1) (periplasm) (LPLIPAL1E161pp)
   1-Acyl-sn-glycero-3-phosphoethanolamine (n-C16:1) + H2O → Sn-Glycero-3-phosphoethanolamine + H+ + Hexadecenoate (n-C16:1)  (periplasm)
   Genes: WP_029889530.1

156. Phospholipase A2 (phosphatidylethanolamine, n-C18:0) (periplasm) (PLIPA2E180pp)
   H2O + Phosphatidylethanolamine (dioctadecanoyl, n-C18:0) → 1-Acyl-sn-glycero-3-phosphoethanolamine (n-C18:0) + H+ + Octadecanoate (n-C18:0)  (periplasm)
   Genes: WP_084154592.1

157. Lysophospholipase L1 (2-acylglycerophosphoethanolamine, n-C18:0) (periplasm) (LPLIPAL1E180pp)
   1-Acyl-sn-glycero-3-phosphoethanolamine (n-C18:0) + H2O → Sn-Glycero-3-phosphoethanolamine + H+ + Octadecanoate (n-C18:0)  (periplasm)
   Genes: WP_029889530.1

158. Phospholipase A2 (phosphatidylethanolamine, n-C18:1) (periplasm) (PLIPA2E181pp)
   H2O + Phosphatidylethanolamine (dioctadec-11-enoyl, n-C18:1) → 1-Acyl-sn-glycero-3-phosphoethanolamine (n-C18:1) + H+ + Octadecenoate (n-C18:1)  (periplasm)
   Genes: WP_084154592.1

159. Lysophospholipase L1 (2-acylglycerophosphoethanolamine, n-C18:1) (periplasm) (LPLIPAL1E181pp)
   1-Acyl-sn-glycero-3-phosphoethanolamine (n-C18:1) + H2O → Sn-Glycero-3-phosphoethanolamine + H+ + Octadecenoate (n-C18:1)  (periplasm)
   Genes: WP_029889530.1